Organism: Rosa chinensis

Inferred computationally, by protein orthology, from the curated rice pathway; names of forms and residue numbers follow that pathway's proteins.

Steps in order:

Step 1. homoserine kinase
homoserine + ATP -> O-phospho-L-homoserine + ADP
Compartment: plastid stroma
Catalyst: LOC112170295 [cytosol], homoserine kinase activity (EC 2.7.1.39)
Where:
  homoserine = L-homoserine
Follows, from another pathway: homoserine dehydrogenase
Next: step 2

Step 2. threonine synthase
O-phospho-L-homoserine + H2O -> Pi + L-Thr
Compartment: cytosol
Catalyst: Homologues of threonine synthase (LOC_OS01G49890.1), threonine synthase activity (EC 4.2.3.1)
Where:
  L-Thr = L-threonine zwitterion
  Homologues of threonine synthase (LOC_OS01G49890.1) = any of LOC112189389, LOC112185970

Genes (3): LOC112170295, LOC112185970, LOC112189389

Pathway: Threonine biosynthesis from homoserine
Plant Reactome R-RCH-1119262; GO: L-threonine biosynthetic process (GO:0009088)

Parent pathway: Amino acid biosynthesis